Nucleotide Salvage Pathway in Pseudoxanthobacter soli DSM 19599
Subsystem of EMBL GEMs Pseudoxanthobacter soli DSM 19599, a genome-scale metabolic model of Pseudoxanthobacter soli DSM 19599. It holds 90 reactions and 69 genes.
The model file names no subsystems; reactions are grouped by the subsystem or pathway that their identifiers have in BiGG, VMH, KEGG or MetaCyc, so a group may be only a fragment of its pathway.

- AMP + ATP <=> 2 ADP in the cytosol. Adenylate kinase (EC 2.7.4.3), encoded by WP_073632492.1.
- AMP + GTP <=> ADP + GDP in the cytosol. Adentylate kinase (GTP) (EC 2.7.4.4), encoded by WP_073632492.1.
- ATP => CAMP + Diphosphate in the cytosol. Adenylate cyclase (EC 4.6.1.1), encoded by WP_073629865.1 or WP_084564308.1 or (WP_073625654.1 and WP_084563779.1).
- CAMP + H2O => AMP + H+ in the cytosol. 3',5'-cyclic-nucleotide phosphodiesterase (EC 3.1.4.53), encoded by WP_073625624.1 or WP_084564326.1 or WP_084564344.1 or WP_084565088.1.
- Adenosine + ATP => ADP + AMP + H+ in the cytosol. Adenosine kinase (EC 2.7.1.74), encoded by WP_073626554.1 or WP_073632492.1.
- AMP + H2O => Adenine + Alpha-D-Ribose 5-phosphate in the cytosol. AMP nucleosidase (EC 3.2.2.4), encoded by WP_073628245.1.
- Adenine + H+ + H2O => Hypoxanthine + Ammonium in the cytosol. Adenine deaminase (EC 3.5.4.2), encoded by WP_073632411.1.
- H2O + Hypoxanthine + NAD+ => H+ + NADH + Xanthine in the cytosol. Hypoxanthine dehydrogenase (EC 1.17.1.4), encoded by WP_073625664.1 and WP_084563836.1.
- Phosphate + Xanthosine <=> Alpha-D-Ribose 1-phosphate + Xanthine in the cytosol. Purine-nucleoside phosphorylase (Xanthosine) (EC 2.4.2.1), encoded by WP_084564665.1.
- Adenosine + Phosphate <=> Adenine + Alpha-D-Ribose 1-phosphate in the cytosol. Purine-nucleoside phosphorylase (Adenosine) (EC 2.4.2.1), encoded by WP_084564665.1.
- Adenine + 5-Phospho-alpha-D-ribose 1-diphosphate => AMP + Diphosphate in the cytosol. Adenine phosphoribosyltransferase (EC 2.4.2.8), encoded by WP_084564093.1.
- Deoxyadenosine + Phosphate <=> 2-Deoxy-D-ribose 1-phosphate + Adenine in the cytosol. Purine-nucleoside phosphorylase (Deoxyadenosine) (EC 2.4.2.1), encoded by WP_084564665.1.
- Deoxyuridine + Phosphate <=> 2-Deoxy-D-ribose 1-phosphate + Uracil in the cytosol. Deoxyuridine phosphorylase (EC 2.4.2.4), encoded by WP_073630053.1 or WP_084564665.1.
- Deoxyguanosine + Phosphate <=> 2-Deoxy-D-ribose 1-phosphate + Guanine in the cytosol. Purine-nucleoside phosphorylase (Deoxyguanosine) (EC 2.4.2.4), encoded by WP_084564665.1.
- Deoxyinosine + Phosphate <=> 2-Deoxy-D-ribose 1-phosphate + Hypoxanthine in the cytosol. Purine-nucleoside phosphorylase (Deoxyinosine) (EC 2.4.2.4), encoded by WP_084564665.1.
- Phosphate + Thymidine <=> 2-Deoxy-D-ribose 1-phosphate + Thymine in the cytosol. Thymidine phosphorylase (EC 2.4.2.4), encoded by WP_073630053.1.
- Hypoxanthine + 5-Phospho-alpha-D-ribose 1-diphosphate => IMP + Diphosphate in the cytosol. Hypoxanthine phosphoribosyltransferase (Hypoxanthine) (EC 2.4.2.8), encoded by WP_073625396.1.
- Inosine + Phosphate <=> Hypoxanthine + Alpha-D-Ribose 1-phosphate in the cytosol. Purine-nucleoside phosphorylase (Inosine) (EC 2.4.2.15), encoded by WP_084564665.1.
- Guanosine + Phosphate <=> Guanine + Alpha-D-Ribose 1-phosphate in the cytosol. Purine-nucleoside phosphorylase (Guanosine) (EC 2.4.2.15), encoded by WP_084564665.1.
- Guanine + H+ + H2O => Ammonium + Xanthine in the cytosol. Guanine deaminase (EC 3.5.4.3), encoded by WP_073626859.1 or WP_073627705.1.
- H2O + NAD+ + Xanthine => H+ + NADH + Urate in the cytosol. Xanthine dehydrogenase (EC 1.17.1.4), encoded by WP_073625664.1 and WP_084563836.1.
- 5-Phospho-alpha-D-ribose 1-diphosphate + Xanthine => Diphosphate + Xanthosine 5'-phosphate in the cytosol. Xanthine phosphoribosyltransferase (EC 2.4.2.8), encoded by WP_073625396.1.
- Guanine + 5-Phospho-alpha-D-ribose 1-diphosphate => GMP + Diphosphate in the cytosol. Guanine phosphoribosyltransferase (EC 2.4.2.8), encoded by WP_073625396.1.
- ATP + GMP <=> ADP + GDP in the cytosol. Guanylate kinase (GMP:ATP) (EC 2.7.4.8), encoded by WP_073628918.1.
- 5,6-dihydrouracil + NAD+ <=> H+ + NADH + Uracil in the cytosol. Dihydrouracil dehydrogenase (NAD) (EC 1.3.1.1), no gene assigned.
- H+ + NADH + O2 + Uracil => NAD+ + Ureidoacrylate peracid in the cytosol. Pyrimidine oxygenase, encoded by (WP_073628546.1 and WP_073629221.1) or (WP_073628546.1 and WP_073632306.1).
- H2O + Ureidoacrylate peracid => Carbamate + H+ + Peroxyaminoacrylate in the cytosol. Peroxyureidoacrylate hydrolase (EC 3.5.1.110), encoded by WP_073628552.1.
- Carbamate + 2 H+ => CO2 + Ammonium in the cytosol. Carbamate deaminase (EC 4.2.1.104), spontaneous (no gene).
- NADH + Peroxyaminoacrylate => 3-Aminoacrylate + H2O + NAD+ in the cytosol. Peroxyaminoacrylate reductase, encoded by WP_073628550.1.
- 3-Aminoacrylate + H+ + H2O => Malonate semialdehyde + Ammonium in the cytosol. 3-aminoacrylate hydrolase (EC 3.5.1.-), encoded by WP_073628548.1.
- 5-Phospho-alpha-D-ribose 1-diphosphate + Uracil => Diphosphate + UMP in the cytosol. Uracil phosphoribosyltransferase (EC 2.4.2.9), encoded by WP_073627539.1.
- H2O + UMP => Phosphate + Uridine in the cytosol. 5'-nucleotidase (UMP) (EC 3.1.3.5), encoded by WP_073626476.1 or WP_073627265.1.
- ATP + Uridine => ADP + H+ + UMP in the cytosol. Uridine kinase  ATPUridine (EC 2.7.1.48), encoded by WP_073631014.1.
- ATP + UMP <=> ADP + UDP in the cytosol. UMP kinase (EC 2.7.4.4), encoded by WP_073629557.1 or WP_073631612.1.
- GTP + Uridine => GDP + H+ + UMP in the cytosol. Uridine kinase (GTP:Uridine) (EC 2.7.1.48), encoded by WP_073631014.1.
- ATP + H+ + H2O => ITP + Ammonium in the cytosol. ATP amine hydrolysis (spontaneous) (EC 3.5.4.18), spontaneous (no gene).
- AMP + ITP <=> ADP + IDP in the cytosol. Adentylate kinase (ITP), encoded by WP_073632492.1.
- H2O + ITP => H+ + IMP + Diphosphate in the cytosol. Nucleoside triphosphate pyrophosphorylase (itp) (EC 3.6.1.8), encoded by WP_073628334.1.
- Cytosine + H+ + H2O => Ammonium + Uracil in the cytosol. Cytosine deaminase (EC 3.5.4.1), encoded by WP_073626705.1 or WP_073628209.1.
- ATP + CMP <=> ADP + CDP in the cytosol. Cytidylate kinase (CMP) (EC 2.7.4.25), encoded by WP_073629557.1.
- ATP + CDP <=> ADP + CTP in the cytosol. Nucleoside-diphosphate kinase (ATP:CDP) (EC 2.7.4.6), encoded by WP_073628902.1.
- CTP + H2O => CMP + H+ + Diphosphate in the cytosol. Nucleoside triphosphate pyrophosphorylase (ctp) (EC 3.6.1.8), encoded by WP_073625982.1 or WP_073628352.1.
- CDP + Reduced thioredoxin => DCDP + H2O + Oxidized thioredoxin in the cytosol. Ribonucleoside-diphosphate reductase (CDP) (EC 1.17.4.1), encoded by WP_073625683.1 or WP_073630045.1 or (WP_073628874.1 and WP_073628876.1).
- ATP + DCMP <=> ADP + DCDP in the cytosol. Cytidylate kinase (dCMP) (EC 2.7.4.25), encoded by WP_073629557.1.
- ATP + DCDP <=> ADP + DCTP in the cytosol. Nucleoside-diphosphate kinase (ATP:dCDP) (EC 2.7.4.6), encoded by WP_073628902.1.
- DCTP + H+ + H2O => DUTP + Ammonium in the cytosol. DCTP deaminase (EC 3.5.4.13), encoded by WP_073625214.1.
- DUTP + H2O => DUMP + H+ + Diphosphate in the cytosol. DUTP diphosphatase (EC 3.6.1.23), encoded by WP_073626127.1.
- DUMP + H2O => Deoxyuridine + Phosphate in the cytosol. 5'-nucleotidase (dUMP) (EC 3.1.3.89), encoded by WP_073627265.1.
- ATP + Deoxyuridine => ADP + DUMP + H+ in the cytosol. Deoxyuridine kinase (ATP:Deoxyuridine) (EC 2.7.1.21), encoded by WP_073626775.1.
- DUMP + 5,10-Methylenetetrahydrofolate => 7,8-Dihydrofolate + DTMP in the cytosol. Thymidylate synthase (EC 2.1.1.45), encoded by WP_073629927.1 or WP_073630920.1.
- ATP + DTMP <=> ADP + DTDP in the cytosol. DTMP kinase (EC 2.7.4.9), encoded by WP_073625466.1.
- ATP + DTDP <=> ADP + DTTP in the cytosol. Nucleoside-diphosphate kinase (ATP:dTDP) (EC 2.7.4.6), encoded by WP_073628902.1.
- DTTP + H2O => DTMP + H+ + Diphosphate in the cytosol. Nucleoside triphosphate pyrophosphorylase (dttp) (EC 3.6.1.19), encoded by WP_073625982.1.
- DTMP + H2O => Phosphate + Thymidine in the cytosol. 5'-nucleotidase (dTMP) (EC 3.1.3.89), encoded by WP_073627265.1.
- ATP + Thymidine => ADP + DTMP + H+ in the cytosol. Thymidine kinase (ATP:thymidine) (EC 2.7.1.21), encoded by WP_073626775.1.
- ATP + DUMP <=> ADP + DUDP in the cytosol. Uridylate kinase (dUMP) (EC 2.7.4.9), encoded by WP_073631612.1.
- ATP + DUDP <=> ADP + DUTP in the cytosol. Nucleoside-diphosphate kinase (ATP:dUDP) (EC 2.7.4.6), encoded by WP_073628902.1.
- DCTP + H2O => DCMP + H+ + Diphosphate in the cytosol. Nucleoside triphosphate pyrophosphorylase (dctp) (EC 3.6.1.65), encoded by WP_073625982.1 or WP_073628352.1.
- Deoxycytidine + H+ + H2O => Deoxyuridine + Ammonium in the cytosol. Deoxycytidine deaminase (EC 3.5.4.5), encoded by WP_073629638.1.
- 2 GTP => 2 Diphosphate + Cyclic diguanosine monophosphate in the cytosol. Diguanylate cyclase, encoded by WP_073625791.1 or WP_073625896.1 or WP_073626293.1 or WP_073626335.1 or WP_073626865.1 or WP_073627808.1 or WP_073629729.1 or WP_073630031.1 or WP_073631209.1 or WP_073632459.1 or WP_084564344.1 or WP_084564647.1 or WP_084564653.1 or WP_084564801.1.
- GTP + H+ + H2O => Ammonium + XTP in the cytosol. GTP amine hydrolysis (spontaneous), spontaneous (no gene).
- H2O + XTP => H+ + Diphosphate + Xanthosine 5'-phosphate in the cytosol. Nucleoside triphosphate pyrophosphorylase (xtp) (EC 3.6.1.66), encoded by WP_073628334.1.
- GTP => 3',5'-Cyclic GMP + Diphosphate in the cytosol. Guanylate cyclase (EC 4.6.1.2), encoded by WP_073629865.1.
- 3',5'-Cyclic GMP + H2O => GMP + H+ in the cytosol. 3',5'-cyclic-nucleotide phosphodiesterase (EC 3.1.4.35), encoded by WP_073625624.1 or WP_084564326.1 or WP_084565088.1.
- H2O + Inosine => Hypoxanthine + D-Ribose in the cytosol. Inosine hydrolase (EC 3.2.2.8), encoded by WP_073628235.1 or WP_073630784.1.
- H2O + 5-Phosphoguanylyl(3->5)guanosine => 2 GMP + H+ in the cytosol. Linear diguanylate phosphodiesterase, no gene assigned.
- ATP + GDP <=> ADP + GTP in the cytosol. Nucleoside-diphosphate kinase (ATP:GDP) (EC 2.7.4.6), encoded by WP_073628902.1.
- ATP + UDP <=> ADP + UTP in the cytosol. Nucleoside-diphosphate kinase (ATP:UDP) (EC 2.7.4.6), encoded by WP_073628902.1.
- H2O + UTP => H+ + Diphosphate + UMP in the cytosol. Nucleoside triphosphate pyrophosphorylase (utp) (EC 3.6.1.8), encoded by WP_073625982.1.
- ATP + H+ + Nicotinate D-ribonucleotide <=> Deamino-NAD+ + Diphosphate in the cytosol. Nicotinate-nucleotide adenylyltransferase (EC 2.7.7.18), encoded by WP_084564374.1.
- CMP + H2O => Cytidine + Phosphate in the cytosol. 5'-nucleotidase (CMP) (EC 3.1.3.91), encoded by WP_073626476.1.
- Cytidine + H+ + H2O => Ammonium + Uridine in the cytosol. Cytidine deaminase (EC 3.5.4.5), encoded by WP_073629638.1.
- ATP + Cytidine => ADP + CMP + H+ in the cytosol. ATP:cytidine 5'-phosphotransferase (EC 2.7.1.48), encoded by WP_073631014.1.
- Cytidine + GTP => CMP + GDP + H+ in the cytosol. Cytidine kinase (GTP) (EC 2.7.1.48), encoded by WP_073631014.1.
- GTP + H2O => GMP + H+ + Diphosphate in the cytosol. Nucleoside triphosphate pyrophosphorylase (gtp) (EC 3.6.1.8), encoded by WP_073625982.1 or WP_073629403.1.
- ATP + H2O => AMP + H+ + Diphosphate in the cytosol. Nucleoside triphosphate pyrophosphorylase (atp) (EC 3.6.1.8), encoded by WP_073625982.1.
- ADP + Reduced thioredoxin => DADP + H2O + Oxidized thioredoxin in the cytosol. Ribonucleoside-diphosphate reductase (ADP) (EC 1.17.4.1), encoded by WP_073625683.1 or WP_073630045.1 or (WP_073628874.1 and WP_073628876.1).
- ATP + DAMP <=> ADP + DADP in the cytosol. Deoxyadenylate kinase (EC 2.7.4.3), encoded by WP_073626264.1 or WP_073632492.1.
- ATP + DADP <=> ADP + DATP in the cytosol. Nucleoside-diphosphate kinase (ATP:dADP) (EC 2.7.4.6), encoded by WP_073628902.1.
- DATP + H+ + H2O => DITP + Ammonium in the cytosol. DATP amine hydrolysis (spontaneous), spontaneous (no gene).
- DITP + H2O => DIMP + H+ + Diphosphate in the cytosol. Nucleoside triphosphate pyrophosphorylase (ditp) (EC 3.6.1.66), encoded by WP_073628334.1.
- DIMP + H2O => Deoxyinosine + Phosphate in the cytosol. 5'-nucleotidase (dIMP), no gene assigned.
- DATP + H2O => DAMP + H+ + Diphosphate in the cytosol. Nucleoside triphosphate pyrophosphorylase (datp) (EC 3.6.1.19), encoded by WP_073625982.1.
- GDP + Reduced thioredoxin => DGDP + H2O + Oxidized thioredoxin in the cytosol. Ribonucleoside-diphosphate reductase (GDP) (EC 1.17.4.1), encoded by WP_073625683.1 or WP_073630045.1 or (WP_073628874.1 and WP_073628876.1).
- ATP + DGMP <=> ADP + DGDP in the cytosol. Deoxyguanylate kinase (dGMP:ATP) (EC 2.7.4.8), encoded by WP_073628918.1.
- ATP + DGDP <=> ADP + DGTP in the cytosol. Nucleoside-diphosphate kinase (ATP:dGDP) (EC 2.7.4.6), encoded by WP_073628902.1.
- DGTP + H2O => DGMP + H+ + Diphosphate in the cytosol. Nucleoside triphosphate pyrophosphorylase (dgtp) (EC 3.6.1.19), encoded by WP_073625982.1 or WP_073629403.1.
- DGTP + H2O => Deoxyguanosine + Inorganic triphosphate in the cytosol. Nucleoside triphosphate tripolyhydrolase (EC 3.1.5.1), encoded by WP_073625444.1.
- Reduced thioredoxin + UDP => DUDP + H2O + Oxidized thioredoxin in the cytosol. Ribonucleoside-diphosphate reductase (UDP) (EC 1.17.4.1), encoded by WP_073625683.1 or WP_073630045.1 or (WP_073628874.1 and WP_073628876.1).
- H2O + Xanthosine => D-Ribose + Xanthine in the cytosol. Xanthosine hydrolase (EC 3.2.2.1), encoded by WP_073628235.1 or WP_073630784.1.

Genes: WP_073628548.1, WP_073632411.1, WP_073632492.1, WP_073629865.1, WP_084564308.1, WP_073625654.1, WP_084563779.1, WP_073626554.1, WP_084564093.1, WP_073628245.1, WP_073626705.1, WP_073628209.1, WP_073629638.1, WP_073631014.1, WP_073629557.1, WP_073626264.1, WP_073625214.1, WP_073628918.1, WP_073625791.1, WP_073625896.1, WP_073626293.1, WP_073626335.1, WP_073626865.1, WP_073627808.1, WP_073629729.1, WP_073630031.1, WP_073631209.1, WP_073632459.1, WP_084564344.1, WP_084564647.1, WP_084564653.1, WP_084564801.1, WP_073625466.1, WP_073626775.1, WP_073630053.1, WP_084564665.1, WP_073626127.1, WP_073626859.1, WP_073627705.1, WP_073625396.1, WP_073625664.1, WP_084563836.1, WP_073628235.1, WP_073630784.1, WP_073628902.1, WP_084564374.1, WP_073627265.1, WP_073626476.1, WP_073625982.1, WP_073629403.1, WP_073628334.1, WP_073628352.1, WP_073625444.1, WP_073625624.1, WP_084564326.1, WP_084565088.1, WP_073628550.1, WP_073628546.1, WP_073629221.1, WP_073632306.1, WP_073625683.1, WP_073630045.1, WP_073628874.1, WP_073628876.1, WP_073629927.1, WP_073630920.1, WP_073631612.1, WP_073627539.1, WP_073628552.1